Selenocysteinyl-tRNA(Sec) biosynthesis in Streptomyces hoynatensis

Class: Aminoacyl-tRNA biosynthesis. Proteins placed by automatic annotation (unreviewed entries).

Sub-pathway: L-seryl-tRNA(Sec) from L-serine and tRNA(Sec)
Step 1 of 1: serine--tRNA ligase (EC 6.1.1.11). Genes: serS (D7294_25875, A0A3A9YQ21)
  tRNA(Ser) + L-serine + ATP = L-seryl-tRNA(Ser) + AMP + diphosphate + H(+) [RHEA:12292]
  tRNA(Sec) + L-serine + ATP = L-seryl-tRNA(Sec) + AMP + diphosphate + H(+) [RHEA:42580]
